MapMan bin: Nucleotide metabolism > purines > ribonucleotide (RN) anabolism > adenylosuccinate lyase
Species: Malus domestica
Database: MapMan bin assignment (PLAZA 5.0)
Identifier: 6.1.1.8
Parent bin: Nucleotide metabolism > purines > ribonucleotide (RN) anabolism

Genes assigned to this bin (2):
- MD04G1043400
- MD04G1043000
